EMBL GEMs Bacillus gobiensis FJAT 4402: Valine, leucine and isoleucine degradation
Organism: Bacillus gobiensis FJAT 4402
7 reactions and 7 genes.
The model file names no subsystems; reactions are grouped by the subsystem or pathway that their identifiers have in BiGG, VMH, KEGG or MetaCyc, so a group may be only a fragment of its pathway.

reaction | equation | compartment | EC | gene rule | PMID
3-hydroxyacyl-CoA dehydratase (3-hydroxyisobutyryl-CoA) (mitochondria) | H2O + 2-Methylprop-2-enoyl-CoA -> (S)-3-Hydroxyisobutyryl-CoA | cytosol | 4.2.1.17 | - | -
2 Methylprop 2 enoyl CoA  2 Methylbut 2 enoyl CoA | H2O + Trans-2-Methylbut-2-enoyl-CoA <-> (S)-3-Hydroxy-2-methylbutyryl-CoA | cytosol | 4.2.1.17 | WP_053603736.1 | -
3 hydroxyacyl CoA dehydrogenase  2 Methylacetoacetyl CoA | Nicotinamide adenine dinucleotide + (S)-3-Hydroxy-2-methylbutyryl-CoA <-> H+ + Nicotinamide adenine dinucleotide - reduced + 2-Methyl-3-acetoacetyl-CoA | cytosol | 1.1.1.35 | WP_053604081.1 | -
2-Methylacetyl-CoA thiolase | Coenzyme A + 2-Methyl-3-acetoacetyl-CoA -> Acetyl-CoA + Propanoyl-CoA | cytosol | 2.3.1.9 | WP_053604080.1 | -
2-oxoisovalerate dehydrogenase (acylating; 4-methyl-2-oxopentaoate) | 4-Methyl-2-oxopentanoate + Coenzyme A + Nicotinamide adenine dinucleotide -> CO2 + Nicotinamide adenine dinucleotide - reduced + Isovaleryl-CoA | cytosol | 1.2.1.25 | WP_053603286.1 and WP_053603287.1 and WP_053603288.1 and WP_053603289.1 | -
2-oxoisovalerate dehydrogenase (acylating; 3-methyl-2-oxobutanoate) | 3-Methyl-2-oxobutanoate + Coenzyme A + Nicotinamide adenine dinucleotide -> CO2 + Nicotinamide adenine dinucleotide - reduced + Isobutyryl-CoA | cytosol | 1.2.1.25 | WP_053603286.1 and WP_053603287.1 and WP_053603288.1 and WP_053603289.1 | -
2-oxoisovalerate dehydrogenase (acylating; 3-methyl-2-oxopentanoate) | (S)-3-Methyl-2-oxopentanoate + Coenzyme A + Nicotinamide adenine dinucleotide -> CO2 + Nicotinamide adenine dinucleotide - reduced + 2-Methylbutanoyl-CoA | cytosol | 1.2.1.25 | WP_053603286.1 and WP_053603287.1 and WP_053603288.1 and WP_053603289.1 | -